Organism: Circinella minor. Proteins placed by automatic annotation (unreviewed entries).

Sub-pathway: L-ornithine and urea from L-arginine
Step 1 of 1: arginase (EC 3.5.3.1). Genes: INT45_014303 (A0A8H7RVI3), INT45_001183 (A0A8H7S3W8)
  L-arginine + H2O = urea + L-ornithine [RHEA:20569]

Pathway: urea cycle (nitrogen metabolism) in Circinella minor.
